Triacylglycerol biosynthesis in Usitatibacter rugosus

Class: Glycerolipid metabolism. Proteins placed by automatic annotation (unreviewed entries).

Member: diacylglycerol O-acyltransferase (EC 2.3.1.20). Genes: wax-dgaT (DSM104443_02172, A0A6M4GUU4)
  an acyl-CoA + a 1,2-diacyl-sn-glycerol = a triacyl-sn-glycerol + CoA [RHEA:10868]
